# Predicted complex HUS1B-RAD1-RAD9A-ZBTB14
Organism: Homo sapiens
Complex Portal accession: CPX-20512

Components:
ZBTB14 (Zinc finger and BTB domain-containing protein 14, UniProt O43829)
RAD1 (Cell cycle checkpoint protein RAD1, UniProt O60671)
HUS1B (Checkpoint protein HUS1B, UniProt Q8NHY5)
RAD9A (Cell cycle checkpoint control protein RAD9A, UniProt Q99638)

hu.MAP: huMAP3_13983.1
Evidence: machine learning method evidence used in automatic assertion (ECO:0008004)